# beta-Lactam resistance - Silicimonas algicola
KEGG pathway salo01501
Organism: Silicimonas algicola (Prokaryotes > Bacteria > Alphaproteobacteria > Silicimonas)
Genes are placed on KEGG's reference pathway by orthology. The organism may not use every step.
Class: Human Diseases > Drug resistance: antimicrobial

The beta-lactam antibiotics are the most widely used group of antibiotics, which exert their effect by interfering with the structural crosslinking of peptidoglycans in bacterial cell walls. Over the past decades, a rapid increase in the number of beta-lactam-resistant clinical isolates is observed. Bacterial resistance to beta-lactam antibiotics can be achieved by any of the following strategies: producing inactivating enzymes called beta-lactamases, altering the beta-lactam targets of penicillin-binding proteins (PBPs), reducing transport of beta-lactams into the periplasmic space via changes in porins, and using the mechanisms for exclusion of beta-lactams by way of efflux pumps. Resistance may result from intrinsic properties of organisms, through gene mutations, and through plasmid- and transposon-specified genes.

Interactions and regulation (reference wiring, genes placed by orthology)
* Key: -> activation, -| inhibition, => induced expression, =| repressed expression, --- binding, -+- dissociation, ..> indirect effect, -/- lost interaction, ... state change.
* EF888_00860 [ompU] -> beta-Lactam antibiotics
* beta-Lactam antibiotics -| EF888_08395 [mrcA]; mrdA; EF888_04035 [ftsI]; the complex of EF888_05710 [acrB] + EF888_05705 [acrA] + EF888_06245 [tolC]

Genes
* EF888_00860: porin [K08720]
* EF888_08520: glycoside hydrolase family 3 protein [K01207; EC 3.2.1.52]
* EF888_05705: efflux RND transporter periplasmic adaptor subunit [K03585]
* EF888_05710: efflux RND transporter permease subunit [K18138]
* EF888_06245: transporter [K12340]
* EF888_08395: PBP1A family penicillin-binding protein [K05366; EC 2.4.99.28, 3.4.16.4]
* mrdA (EF888_17200): penicillin-binding protein 2 [K05515; EC 3.4.16.4]
* EF888_04035: penicillin-binding protein 2 [K03587; EC 3.4.16.4]
